RNA biosynthesis > transcriptional regulation > phosphatase-type transcription factor (DBP)
Beta vulgaris subsp. vulgaris, MapMan bin assignment (MapMan store resource 534)

Identifier: 15.5.35
Parent bin: RNA biosynthesis > transcriptional regulation

Genes assigned to this bin (4):
bv1_014370_ynwg, bv2_043440_wnhq, bv5_122340_gsnu, bv8_192810_ggph
